PHAs Metabolism in Microbacterium pygmaeum DSM 23142
Subsystem of EMBL GEMs Microbacterium pygmaeum DSM 23142, a genome-scale metabolic model of Microbacterium pygmaeum DSM 23142. It holds 6 reactions and 1 gene.
The model file names no subsystems; reactions are grouped by the subsystem or pathway that their identifiers have in BiGG, VMH, KEGG or MetaCyc, so a group may be only a fragment of its pathway.

1. 3 Hydroxyacyl ACPCoA Transacylase
   (R)-3-Hydroxydodecanoyl-[acyl-carrier protein] + CoA <-> Acyl carrier protein + (R)-3-Hydroxydodecanoyl-CoA  (cytosol)

2. 3 Hydroxyacyl ACPCoA Transacylase
   (R)-3-Hydroxytetradecanoyl-[acyl-carrier protein] + CoA <-> Acyl carrier protein + (R)-3-hydroxytetradecanoyl-coa  (cytosol)

3. 3 Hydroxyacyl ACPCoA Transacylase
   (R)-3-Hydroxyoctanoyl-[acyl-carrier protein] + CoA <-> Acyl carrier protein + (R)-Hydroxyoctanoyl-CoA  (cytosol)

4. 3R  3 Hydroxyacyl CoANADP oxidoreductase, EC 1.1.1.36
   3-Oxooctanoyl-CoA + H+ + NADPH <-> NADP+ + (R)-Hydroxyoctanoyl-CoA  (cytosol)
   Genes: WP_091492467.1

5. 3R  3 Hydroxyacyl CoANADP oxidoreductase, EC 1.1.1.36
   3-Oxotetradecanoyl-CoA + H+ + NADPH <-> NADP+ + (R)-3-hydroxytetradecanoyl-coa  (cytosol)
   Genes: WP_091492467.1

6. R  Hydroxyacyl CoANADP oxidoreductase
   3-Oxododecanoyl-CoA + H+ + NADPH <-> NADP+ + (R)-3-Hydroxydodecanoyl-CoA  (cytosol)
   Genes: WP_091492467.1